Threonine and Lysine Metabolism in Lactobacillus paracollinoides TMW 1 1994
Subsystem of EMBL GEMs Lactobacillus paracollinoides TMW 1 1994, a genome-scale metabolic model of Lactobacillus paracollinoides TMW 1 1994. It holds 12 reactions and 14 genes.
The model file names no subsystems; reactions are grouped by the subsystem or pathway that their identifiers have in BiGG, VMH, KEGG or MetaCyc, so a group may be only a fragment of its pathway.

- L-Aspartate + ATP <-> 4-Phospho-L-aspartate + ADP in the cytosol. Aspartate kinase (EC 2.7.2.4), encoded by WP_054708098.1.
- L-Allo-threonine + Nicotinamide adenine dinucleotide phosphate <-> L-2-Amino-3-oxobutanoate + H+ + Nicotinamide adenine dinucleotide phosphate - reduced in the cytosol. L-allo-threonine dehydrogenase (EC 1.1.1.381), encoded by WP_065912515.1 or WP_065928562.1.
- L-Homoserine + Nicotinamide adenine dinucleotide phosphate <-> L-Aspartate 4-semialdehyde + H+ + Nicotinamide adenine dinucleotide phosphate - reduced in the cytosol. Homoserine dehydrogenase (NADPH) (EC 1.1.1.3), encoded by WP_065928600.1 or WP_082409348.1.
- L-Aspartate 4-semialdehyde + Pyruvate -> 2,3-Dihydrodipicolinate + H+ + 2 H2O in the cytosol. Dihydrodipicolinate synthase, encoded by WP_065902470.1.
- 2,3-Dihydrodipicolinate + H+ + Nicotinamide adenine dinucleotide phosphate - reduced -> Nicotinamide adenine dinucleotide phosphate + 2,3,4,5-Tetrahydrodipicolinate in the cytosol. Dihydrodipicolinate reductase (NADPH) (EC 1.3.1.26), encoded by WP_054708104.1.
- H2O + Succinyl-CoA + 2,3,4,5-Tetrahydrodipicolinate -> Coenzyme A + N-Succinyl-2-L-amino-6-oxoheptanedioate in the cytosol. Tetrahydrodipicolinate succinylase (EC 2.3.1.117), no gene assigned.
- 2-Oxoglutarate + N-Succinyl-LL-2,6-diaminoheptanedioate <-> L-Glutamate + N-Succinyl-2-L-amino-6-oxoheptanedioate in the cytosol. Succinyldiaminopimelate transaminase (EC 2.6.1.17), no gene assigned.
- ATP + L-Homoserine -> ADP + H+ + O-Phospho-L-homoserine in the cytosol. Homoserine kinase (EC 2.7.1.39), encoded by WP_056987377.1.
- H2O + O-Phospho-L-homoserine -> Phosphate + L-Threonine in the cytosol. Threonine synthase (EC 4.2.3.1), encoded by WP_056987611.1.
- H2O + N-Succinyl-LL-2,6-diaminoheptanedioate -> LL-2,6-Diaminoheptanedioate + Succinate in the cytosol. Succinyl-diaminopimelate desuccinylase (EC 3.5.1.18), encoded by WP_054706784.1 or WP_065901597.1 or WP_065911312.1.
- LL-2,6-Diaminoheptanedioate <-> Meso-2,6-Diaminoheptanedioate in the cytosol. Diaminopimelate epimerase (EC 5.1.1.7), encoded by WP_065902463.1.
- Meso-2,6-Diaminoheptanedioate + H+ -> CO2 + L-Lysine in the cytosol. Diaminopimelate decarboxylase (EC 4.1.1.20), encoded by WP_065912567.1.

Genes: WP_054708098.1, WP_065912515.1, WP_065928562.1, WP_065912567.1, WP_065902463.1, WP_054708104.1, WP_065902470.1, WP_065928600.1, WP_082409348.1, WP_056987377.1, WP_054706784.1, WP_065901597.1, WP_065911312.1, WP_056987611.1